Organism: Oceanisphaera arctica. Proteins placed by automatic annotation (unreviewed entries).

Sub-pathway: phosphatidylglycerol from CDP-diacylglycerol
Step 2 of 2: phosphatidylglycerophosphatase (EC 3.1.3.27). Genes: UN63_07850 (A0A2P5TMF0)
  a 1,2-diacyl-sn-glycero-3-phospho-(1'-sn-glycero-3'-phosphate) + H2O = a 1,2-diacyl-sn-glycero-3-phospho-(1'-sn-glycerol) + phosphate [RHEA:33751]

Pathway: phosphatidylglycerol biosynthesis (phospholipid metabolism) in Oceanisphaera arctica.
